Pathway: Pantothenate and CoA biosynthesis - Flagellimonas cixiensis
KEGG pathway fcx00770
Organism: Flagellimonas cixiensis (Prokaryotes > Bacteria > Bacteroidota > Flagellimonas)
Projected from a reference pathway through KEGG orthologs, so not all of it need apply to this organism.
Only part of this genome's gene assignments is listed here.
Class: Metabolism > Metabolism of cofactors and vitamins

## Pantothenate biosynthesis, valine/L-aspartate => pantothenate (module M00119, partly present)
1. L-Valine <=> 3-Methyl-2-oxobutanoic acid. Reaction R01214.
2. 3-Methyl-2-oxobutanoic acid => 2-Dehydropantoate. 5,10-Methylenetetrahydrofolate + 3-Methyl-2-oxobutanoic acid + H2O <=> Tetrahydrofolate + 2-Dehydropantoate (R01226, EC 2.1.2.11). Catalysed by 3-methyl-2-oxobutanoate hydroxymethyltransferase: panB (ABT310_14730).
3. 2-Dehydropantoate <=> (R)-Pantoate. Reaction R02472.
4. New starting compound: L-Aspartate => beta-Alanine. L-Aspartate <=> beta-Alanine + CO2 (R00489, EC 4.1.1.11). Catalysed by aspartate 1-decarboxylase: panD (ABT310_05215).
5. (R)-Pantoate + beta-Alanine => Pantothenate. ATP + (R)-Pantoate + beta-Alanine <=> AMP + Diphosphate + Pantothenate (R02473, EC 6.3.2.1). Catalysed by pantoate--beta-alanine ligase: panC (ABT310_05210).

## Further reactions
* Pantetheine 4'-phosphate <=> Dephospho-CoA. ATP + Pantetheine 4'-phosphate <=> Diphosphate + Dephospho-CoA (R03035, EC 2.7.7.3). Catalysed by pantetheine-phosphate adenylyltransferase: coaD (ABT310_10225).
* Dephospho-CoA => CoA. ATP + Dephospho-CoA <=> ADP + CoA (R00130, EC 2.7.1.24). Catalysed by dephospho-CoA kinase: coaE (ABT310_14955).
* Acyl-carrier protein => Pantetheine 4'-phosphate + Apo-[acyl-carrier protein]. Acyl-carrier protein + H2O <=> Pantetheine 4'-phosphate + Apo-[acyl-carrier protein] (R01623, EC 3.1.4.14). Catalysed by acyl carrier protein phosphodiesterase: ABT310_14190.
* Pyruvate => (S)-2-Acetolactate. (S)-2-Acetolactate + CO2 <=> 2 Pyruvate (R00226, EC 2.2.1.6). Catalysed by acetolactate synthase I/III small subunit: ilvN (ABT310_14365).
* (S)-2-Acetolactate => (R)-2,3-Dihydroxy-3-methylbutanoate. (R)-2,3-Dihydroxy-3-methylbutanoate + NADP+ <=> (S)-2-Acetolactate + NADPH + H+ (R04439, EC 1.1.1.86). Catalysed by ketol-acid reductoisomerase: ilvC (ABT310_14360).
* (R)-2,3-Dihydroxy-3-methylbutanoate => 3-Methyl-2-oxobutanoic acid. (R)-2,3-Dihydroxy-3-methylbutanoate <=> 3-Methyl-2-oxobutanoic acid + H2O (R04441, EC 4.2.1.9). Catalysed by dihydroxy-acid dehydratase: ilvD (ABT310_14380).

## Modules complete in this genome
* Valine/isoleucine biosynthesis, pyruvate => valine / 2-oxobutanoate => isoleucine (M00019)
* Coenzyme A biosynthesis, pantothenate => CoA (M00120)
